# Glycolysis / Gluconeogenesis - Spirillospora sp. NBC_01491
KEGG pathway spiq00010
Organism: Spirillospora sp. NBC_01491 (Prokaryotes > Bacteria > Actinomycetota > Spirillospora)
Genes are placed on KEGG's reference pathway by orthology. The organism may not use every step.
Class: Metabolism > Carbohydrate metabolism

Glycolysis is the process of converting glucose into pyruvate and generating small amounts of ATP (energy) and NADH (reducing power). It is a central pathway that produces important precursor metabolites: six-carbon compounds of glucose-6P and fructose-6P and three-carbon compounds of glycerone-P, glyceraldehyde-3P, glycerate-3P, phosphoenolpyruvate, and pyruvate. Acetyl-CoA, another important precursor metabolite, is produced by oxidative decarboxylation of pyruvate. When the enzyme genes of this pathway are examined in completely sequenced genomes, the reaction steps of three-carbon compounds from glycerone-P to pyruvate form a conserved core module, which is found in almost all organisms and which sometimes contains operon structures in bacterial genomes. Gluconeogenesis is a synthesis pathway of glucose from noncarbohydrate precursors. It is essentially a reversal of glycolysis with minor variations of alternative paths.

Glycolysis (Embden-Meyerhof pathway), glucose => pyruvate (module M00001, complete in this genome):
Step 1: alpha-D-Glucose => alpha-D-Glucose 6-phosphate. ATP + alpha-D-Glucose <=> ADP + alpha-D-Glucose 6-phosphate (R01786, EC 2.7.1.2). Catalysed by glucokinase: OHA34_15110, OHA34_29760, OHA34_35550. Alternatively: Polyphosphate + alpha-D-Glucose <=> Polyphosphate + alpha-D-Glucose 6-phosphate (R02189, EC 2.7.1.63). Catalysed by polyphosphate glucokinase: OHA34_08135.
Step 2: alpha-D-Glucose 6-phosphate <=> D-Fructose 6-phosphate (R13199, EC 5.3.1.9). Catalysed by glucose-6-phosphate isomerase: OHA34_01385, OHA34_01390, OHA34_01395, pgi (OHA34_04970).
Step 3: D-Fructose 6-phosphate => D-Fructose 1,6-bisphosphate. ATP + D-Fructose 6-phosphate <=> ADP + D-Fructose 1,6-bisphosphate (R00756, EC 2.7.1.11). Catalysed by ATP-dependent phosphofructokinase / diphosphate-dependent phosphofructokinase: OHA34_35590.
Step 4: D-Fructose 1,6-bisphosphate <=> Glycerone phosphate + D-Glyceraldehyde 3-phosphate (R01068, EC 4.1.2.13). Catalysed by fructose-bisphosphate aldolase, class II: fbaA (OHA34_22570), OHA34_28910.
Step 5: Glycerone phosphate <=> D-Glyceraldehyde 3-phosphate. D-Glyceraldehyde 3-phosphate <=> Glycerone phosphate (R01015, EC 5.3.1.1). Catalysed by triosephosphate isomerase (TIM): tpiA (OHA34_01260).
Step 6: D-Glyceraldehyde 3-phosphate <=> 3-Phospho-D-glyceroyl phosphate. D-Glyceraldehyde 3-phosphate + Orthophosphate + NAD+ <=> 3-Phospho-D-glyceroyl phosphate + NADH + H+ (R01061, EC 1.2.1.12). Catalysed by glyceraldehyde 3-phosphate dehydrogenase (phosphorylating): gap (OHA34_01250).
Step 7: 3-Phospho-D-glyceroyl phosphate <=> 3-Phospho-D-glycerate. ATP + 3-Phospho-D-glycerate <=> ADP + 3-Phospho-D-glyceroyl phosphate (R01512, EC 2.7.2.3). Catalysed by phosphoglycerate kinase: OHA34_01255.
Step 8: 3-Phospho-D-glycerate <=> 2-Phospho-D-glycerate. 2-Phospho-D-glycerate <=> 3-Phospho-D-glycerate (R01518, EC 5.4.2.11). Catalysed by 2,3-bisphosphoglycerate-dependent phosphoglycerate mutase: OHA34_27390.
Step 9: 2-Phospho-D-glycerate <=> Phosphoenolpyruvate. 2-Phospho-D-glycerate <=> Phosphoenolpyruvate + H2O (R00658, EC 4.2.1.11). Catalysed by enolase 1/2/3: eno (OHA34_29655).
Step 10: Phosphoenolpyruvate => Pyruvate. ATP + Pyruvate <=> ADP + Phosphoenolpyruvate (R00200, EC 2.7.1.40). Catalysed by pyruvate kinase: pyk (OHA34_36700).

Gluconeogenesis, oxaloacetate => fructose-6P (module M00003, complete in this genome):
Step 1: Oxaloacetate => Phosphoenolpyruvate. GTP + Oxaloacetate <=> GDP + Phosphoenolpyruvate + CO2 (R00431, EC 4.1.1.32). Catalysed by phosphoenolpyruvate carboxykinase (GTP): OHA34_37040. Alternatively: ITP + Oxaloacetate <=> IDP + Phosphoenolpyruvate + CO2 (R00726, EC 4.1.1.32). Catalysed by phosphoenolpyruvate carboxykinase (GTP): OHA34_37040.
Step 2: Phosphoenolpyruvate <=> 2-Phospho-D-glycerate. Reaction R00658 (eno), as in step 9 of module M00001.
Step 3: 2-Phospho-D-glycerate <=> 3-Phospho-D-glycerate. Reaction R01518 (OHA34_27390), as in step 8 of module M00001.
Step 4: 3-Phospho-D-glycerate <=> 3-Phospho-D-glyceroyl phosphate. Reaction R01512 (OHA34_01255), as in step 7 of module M00001.
Step 5: 3-Phospho-D-glyceroyl phosphate <=> D-Glyceraldehyde 3-phosphate. Reaction R01061 (gap), as in step 6 of module M00001.
Step 6: D-Glyceraldehyde 3-phosphate <=> Glycerone phosphate. Reaction R01015 (tpiA), as in step 5 of module M00001.
Step 7: Glycerone phosphate + D-Glyceraldehyde 3-phosphate <=> D-Fructose 1,6-bisphosphate. Reaction R01068 (fbaA, OHA34_28910), as in step 4 of module M00001.
Step 8: D-Fructose 1,6-bisphosphate => D-Fructose 6-phosphate. D-Fructose 1,6-bisphosphate + H2O <=> D-Fructose 6-phosphate + Orthophosphate (R00762, EC 3.1.3.11). Catalysed by fructose-1,6-bisphosphatase II: glpX (OHA34_29940).

Pyruvate oxidation, pyruvate => acetyl-CoA (module M00307, complete in this genome):
Step 1: Pyruvate + Thiamin diphosphate => 2-(alpha-Hydroxyethyl)thiamine diphosphate. Pyruvate + Thiamin diphosphate <=> 2-(alpha-Hydroxyethyl)thiamine diphosphate + CO2 (R00014, EC 1.2.4.1). Catalysed by pyruvate dehydrogenase E1 component subunit alpha: pdhA (OHA34_11385); pyruvate dehydrogenase E1 component subunit beta: OHA34_11390; pyruvate dehydrogenase E1 component: aceE (OHA34_12120), OHA34_29035.
Step 2: 2-(alpha-Hydroxyethyl)thiamine diphosphate + Enzyme N6-(lipoyl)lysine <=> [Dihydrolipoyllysine-residue acetyltransferase] S-acetyldihydrolipoyllysine + Thiamin diphosphate (R03270, EC 1.2.4.1). Catalysed by pyruvate dehydrogenase E1 component subunit alpha: pdhA; pyruvate dehydrogenase E1 component subunit beta: OHA34_11390; pyruvate dehydrogenase E1 component: aceE, OHA34_29035.
Step 3: [Dihydrolipoyllysine-residue acetyltransferase] S-acetyldihydrolipoyllysine <=> Acetyl-CoA + Enzyme N6-(dihydrolipoyl)lysine. Acetyl-CoA + Enzyme N6-(dihydrolipoyl)lysine <=> CoA + [Dihydrolipoyllysine-residue acetyltransferase] S-acetyldihydrolipoyllysine (R02569, EC 2.3.1.12). Catalysed by pyruvate dehydrogenase E2 component (dihydrolipoyllysine-residue acetyltransferase): OHA34_11395, sucB (OHA34_35290).
Alternative to steps 1-3: Pyruvate => Acetyl-CoA. Pyruvate + CoA + NAD+ <=> Acetyl-CoA + CO2 + NADH + H+ (R00209, EC 1.2.1.104). Catalysed by pyruvate dehydrogenase E1 component subunit alpha: pdhA; pyruvate dehydrogenase E1 component subunit beta: OHA34_11390; pyruvate dehydrogenase E1 component: aceE, OHA34_29035; dihydrolipoyl dehydrogenase: lpdA (OHA34_15755), lpdA (OHA34_35295); pyruvate dehydrogenase E2 component (dihydrolipoyllysine-residue acetyltransferase): OHA34_11395, sucB. Alternatively: 2 Reduced ferredoxin + Acetyl-CoA + CO2 + 2 H+ <=> 2 Oxidized ferredoxin + Pyruvate + CoA (R01196, EC 1.2.7.11). Catalysed by 2-oxoglutarate/2-oxoacid ferredoxin oxidoreductase subunit alpha: OHA34_20145; 2-oxoglutarate/2-oxoacid ferredoxin oxidoreductase subunit beta: OHA34_20150.
Step 4: Enzyme N6-(dihydrolipoyl)lysine <=> Enzyme N6-(lipoyl)lysine. Enzyme N6-(dihydrolipoyl)lysine + NAD+ <=> Enzyme N6-(lipoyl)lysine + NADH + H+ (R07618, EC 1.8.1.4). Catalysed by dihydrolipoyl dehydrogenase: lpdA.

Further reactions:
beta-D-Glucose => beta-D-Glucose 6-phosphate. ATP + beta-D-Glucose <=> ADP + beta-D-Glucose 6-phosphate (R01600, EC 2.7.1.2). Catalysed by glucokinase: OHA34_15110, OHA34_29760, OHA34_35550.
beta-D-Glucose => beta-D-Glucose 6-phosphate. Polyphosphate + beta-D-Glucose <=> Polyphosphate + beta-D-Glucose 6-phosphate (R02187, EC 2.7.1.63). Catalysed by polyphosphate glucokinase: OHA34_08135.
alpha-D-Glucose 6-phosphate <=> beta-D-Glucose 6-phosphate (R02739, EC 5.3.1.9). Catalysed by glucose-6-phosphate isomerase: OHA34_01385, OHA34_01390, OHA34_01395, pgi.
alpha-D-Glucose 6-phosphate <=> beta-D-Fructose 6-phosphate (R02740, EC 5.3.1.9). Catalysed by glucose-6-phosphate isomerase: OHA34_01385, OHA34_01390, OHA34_01395, pgi.
D-Fructose 6-phosphate <=> D-Fructose 1,6-bisphosphate. Diphosphate + D-Fructose 6-phosphate <=> Orthophosphate + D-Fructose 1,6-bisphosphate (R00764, EC 2.7.1.90). Catalysed by ATP-dependent phosphofructokinase / diphosphate-dependent phosphofructokinase: OHA34_35590.
Pyruvate <=> Phosphoenolpyruvate. ATP + Pyruvate + H2O <=> AMP + Phosphoenolpyruvate + Orthophosphate (R00199, EC 2.7.9.2). Catalysed by pyruvate, water dikinase: OHA34_04835.
Pyruvate <=> Phosphoenolpyruvate. ATP + Pyruvate + Orthophosphate <=> AMP + Phosphoenolpyruvate + Diphosphate (R00206, EC 2.7.9.1). Catalysed by pyruvate, orthophosphate dikinase: OHA34_14575, ppdK (OHA34_34565).
Acetyl-CoA => Acetate. ATP + Acetate + CoA <=> ADP + Acetyl-CoA + Orthophosphate (R00229, EC 6.2.1.13). Catalysed by acetate---CoA ligase (ADP-forming): OHA34_00120, OHA34_21555.
Acetate => Acetyl-CoA. ATP + Acetate + CoA <=> AMP + Diphosphate + Acetyl-CoA (R00235, EC 6.2.1.1). Catalysed by acetyl-CoA synthetase: acs (OHA34_24495), OHA34_25070.
Acetaldehyde <=> Acetate. Acetaldehyde + NAD+ + H2O <=> Acetate + NADH + H+ (R00710, EC 1.2.1.3). Catalysed by aldehyde dehydrogenase (NAD+): OHA34_10210, OHA34_15280, OHA34_27930, OHA34_32815.
Ethanol <=> Acetaldehyde. Ethanol + NAD+ <=> Acetaldehyde + NADH + H+ (R00754, EC 1.1.1.1). Catalysed by S-(hydroxymethyl)glutathione dehydrogenase / alcohol dehydrogenase: OHA34_31810, OHA34_33515, OHA34_33690; alcohol dehydrogenase, propanol-preferring: OHA34_27830, OHA34_34110.
D-Glucose 1-phosphate <=> alpha-D-Glucose 6-phosphate (R00959, EC 5.4.2.2). Catalysed by phosphoglucomutase: pgm (OHA34_38250).
D-Glucose => alpha-D-Glucose 6-phosphate. Protein N(pi)-phospho-L-histidine + D-Glucose <=> Protein histidine + alpha-D-Glucose 6-phosphate (R02738, EC 2.7.1.199). Catalysed by sugar PTS system EIIA component: OHA34_18295.
Salicin => Salicin 6-phosphate. Protein N(pi)-phospho-L-histidine + Salicin <=> Protein histidine + Salicin 6-phosphate (R04394, EC 2.7.1.-). Catalysed by sugar PTS system EIIA component: OHA34_18295.
Salicin 6-phosphate => beta-D-Glucose 6-phosphate. Salicin 6-phosphate + H2O <=> Salicyl alcohol + beta-D-Glucose 6-phosphate (R05134, EC 3.2.1.86). Catalysed by 6-phospho-beta-glucosidase: OHA34_02635, OHA34_16415.
Arbutin => Arbutin 6-phosphate. Protein N(pi)-phospho-L-histidine + Arbutin <=> Protein histidine + Arbutin 6-phosphate (R05132, EC 2.7.1.-). Catalysed by sugar PTS system EIIA component: OHA34_18295.
Arbutin 6-phosphate => beta-D-Glucose 6-phosphate. Arbutin 6-phosphate + H2O <=> Hydroquinone + beta-D-Glucose 6-phosphate (R05133, EC 3.2.1.86). Catalysed by 6-phospho-beta-glucosidase: OHA34_02635, OHA34_16415.

Compounds on the reference map, across all species:
Pyruvate; Acetyl-CoA; D-Glucose; Acetate; Oxaloacetate; Thiamin diphosphate; Phosphoenolpyruvate; Acetaldehyde; D-Fructose 6-phosphate; D-Glucose 1-phosphate; Glycerone phosphate; D-Glyceraldehyde 3-phosphate; (S)-Lactate; 3-Phospho-D-glycerate; beta-D-Glucose; 3-Phospho-D-glyceroyl phosphate; alpha-D-Glucose; D-Fructose 1,6-bisphosphate; Ethanol; 2-Phospho-D-glycerate; alpha-D-Glucose 6-phosphate; 2,3-Bisphospho-D-glycerate; beta-D-Glucose 6-phosphate; Salicin; 2-(alpha-Hydroxyethyl)thiamine diphosphate; Arbutin; Arbutin 6-phosphate; Salicin 6-phosphate; Enzyme N6-(lipoyl)lysine; Enzyme N6-(dihydrolipoyl)lysine; [Dihydrolipoyllysine-residue acetyltransferase] S-acetyldihydrolipoyllysine

Modules complete in this genome:
Glycolysis, core module involving three-carbon compounds (M00002)
Gluconeogenesis, oxaloacetate => fructose-6P (M00003)
Glycolysis (Embden-Meyerhof pathway), glucose => pyruvate (M00001)
Pyruvate oxidation, pyruvate => acetyl-CoA (M00307)

Related pathways:
Citrate cycle (TCA cycle); Pentose phosphate pathway; Starch and sucrose metabolism; Pyruvate metabolism; Propanoate metabolism; Carbon fixation by Calvin cycle
